Organism: Homo sapiens
Evidence: text mining, prediction, high-throughput screens or automatic expansion of pathway diagrams; not curated as such by hand

Text-mined or predicted regulation:
- HGF (Hepatocyte growth factor) acts on [this gene product] [BEL-Large-Corpus; PMID 15713673]
- CEBPA (CCAAT/enhancer-binding protein alpha) regulates transcription of [this gene product] [PAZAR, DoRothEA confidence D; PMID 20219941]
- CTCF (Transcriptional repressor CTCF) regulates transcription of [this gene product] [PAZAR, DoRothEA confidence D; PMID 21795385]
- E2F1 (Transcription factor E2F1) regulates transcription of [this gene product] [PAZAR, DoRothEA confidence D; PMID 21310950]
- ETS1 (Protein C-ets-1) regulates transcription of [this gene product] [PAZAR, DoRothEA confidence D; PMID 20019798]
- HNF4A (Hepatocyte nuclear factor 4-alpha) regulates transcription of [this gene product] [PAZAR, DoRothEA confidence D; PMID 21646355]
- MITF (Microphthalmia-associated transcription factor) regulates transcription of [this gene product] [PAZAR, DoRothEA confidence D; PMID 21258399]
- Transcription factors without a cited paper, each regulates transcription of [this gene product]: BCL6, CBX2, ESRRA, GRHL2, HSF1, KDM5B, KLF4, KLF6, MAF, MNT, MYCN, MYOD1, NR2F1, PGR, PRDM14, SNAI2, STAT3, ZNF217, ZNF750 [ReMap, DoRothEA confidence D]; EGR1, FOXA1, GATA3, STAT1 [PAZAR, DoRothEA confidence D]; ESR1, TFAP2C, ZNF263 [PAZAR, ReMap, DoRothEA confidence B]; FOSL2, FOXO1 [ARACNe-GTEx, ReMap, DoRothEA confidence C]
- Phosphorylation at Tyr31 by HGF [BEL-Large-Corpus; PMID 15713673]

Target: SPSB1
Identifier: Q96BD6
Protein name: SPRY domain-containing SOCS box protein 1